One subsystem of EMBL GEMs Pontibacter indicus LP100, a genome-scale metabolic model of Pontibacter indicus LP100: 31 reactions and 28 genes.
The model file names no subsystems; reactions are grouped by the subsystem or pathway that their identifiers have in BiGG, VMH, KEGG or MetaCyc, so a group may be only a fragment of its pathway.

- Acetaldehyde [extracellular space] ⇌ Acetaldehyde [cytosol]. Acetaldehyde reversible transport, spontaneous (no gene).
- L-Alanine [extracellular space] + H+ [extracellular space] ⇌ L-Alanine [cytosol] + H+ [cytosol]. L alanine reversible transport via proton symport, encoded by WP_076666730.1 or WP_076670238.1.
- L-Alanine [extracellular space] + Sodium [extracellular space] → L-Alanine [cytosol] + Sodium [cytosol]. Alanine-Sodium symporter, encoded by WP_076670238.1.
- L-Arginine [extracellular space] + H+ [extracellular space] → L-Arginine [cytosol] + H+ [cytosol]. L arganine reversible transport via proton symport, encoded by WP_076666391.1.
- Benzoate [extracellular space] ⇌ Benzoate [cytosol]. Benzoate transport (diffusion), spontaneous (no gene).
- CO2 [extracellular space] ⇌ CO2 [cytosol]. CO2 transporter via diffusion, spontaneous (no gene).
- Deoxycytidine [extracellular space] + H+ [extracellular space] → Deoxycytidine [cytosol] + H+ [cytosol]. Deoxycytidine transport in via proton symport, encoded by WP_076665721.1.
- Ethanolamine [extracellular space] ⇌ Ethanolamine [cytosol]. Ethanolamine transport via diffusion  extracellular, no gene assigned.
- L-Fucose [extracellular space] + H+ [extracellular space] ⇌ L-Fucose [cytosol] + H+ [cytosol]. L-fucose transport via proton symport, encoded by WP_076671781.1.
- D-Glucose [extracellular space] + H+ [extracellular space] → D-Glucose [cytosol] + H+ [cytosol]. D-glucose transport in via proton symport, encoded by WP_076671129.1.
- D-Glyceraldehyde [extracellular space] ⇌ D-Glyceraldehyde [cytosol]. Glyceraldehyde facilitated diffusion, no gene assigned.
- Glycine [extracellular space] + H+ [extracellular space] ⇌ Glycine [cytosol] + H+ [cytosol]. Glycine reversible transport via proton symport, encoded by WP_076670238.1.
- H2O [extracellular space] ⇌ H2O [cytosol]. H2O transport via diffusion, spontaneous (no gene).
- Hydrogen sulfide [extracellular space] ⇌ Hydrogen sulfide [cytosol]. H2St, spontaneous (no gene).
- H+ [extracellular space] + Potassium [extracellular space] → H+ [cytosol] + Potassium [cytosol]. Potassium reversible transport  via proton symport, encoded by WP_076666927.1 or WP_076668744.1 or WP_076668750.1 or WP_076669384.1 or (WP_076669384.1 and WP_076670846.1).
- Sodium [cytosol] + H+ [extracellular space] → H+ [cytosol] + Sodium [extracellular space]. Sodium proton antiporter  HNA is 11, encoded by WP_076666281.1 or WP_076666283.1 or WP_076666284.1 or WP_076666285.1 or WP_076666286.1 or WP_076666287.1 or WP_076666288.1 or WP_076666289.1 or WP_076666491.1 or WP_076668744.1.
- Ammonium [extracellular space] ⇌ Ammonium [cytosol]. Ammonia reversible transport, spontaneous (no gene).
- O2 [extracellular space] ⇌ O2 [cytosol]. O2 transport  diffusion, spontaneous (no gene).
- H+ [extracellular space] + Phosphate [extracellular space] ⇌ H+ [cytosol] + Phosphate [cytosol]. Phosphate reversible transport via symport, encoded by WP_076670064.1.
- H+ [extracellular space] + (R)-Pantothenate [extracellular space] ⇌ H+ [cytosol] + (R)-Pantothenate [cytosol]. Pantothenate reversible transport via proton symport, encoded by WP_076671017.1.
- Sodium [extracellular space] + (R)-Pantothenate [extracellular space] ⇌ Sodium [cytosol] + (R)-Pantothenate [cytosol]. Pantothenate sodium symporter, encoded by WP_076668196.1.
- H+ [extracellular space] + L-Proline [extracellular space] ⇌ H+ [cytosol] + L-Proline [cytosol]. L proline reversible transport via proton symport, encoded by WP_076666278.1.
- Sodium [extracellular space] + L-Proline [extracellular space] → Sodium [cytosol] + L-Proline [cytosol]. Na+/Proline-L symporter, encoded by WP_076666278.1.
- Ornithine [cytosol] + Putrescine [extracellular space] ⇌ Putrescine [cytosol] + Ornithine [extracellular space]. Putrescine/ornithine antiporter, encoded by WP_076666388.1.
- Pyridoxine [extracellular space] ⇌ Pyridoxine [cytosol]. Pyridoxine transport via diffusion, no gene assigned.
- 2 Sodium [extracellular space] + Sulfate [extracellular space] → 2 Sodium [cytosol] + Sulfate [cytosol]. SO4t4 2, encoded by WP_076668432.1.
- Spermidine [cytosol] + H+ [extracellular space] → H+ [cytosol] + Spermidine [extracellular space]. Spermidine transport out via proton antiport, encoded by WP_076671887.1.
- H+ [extracellular space] + Succinate [extracellular space] ⇌ H+ [cytosol] + Succinate [cytosol]. Succinate transport via proton symport, encoded by WP_076665919.1.
- H+ [extracellular space] + Thiamin [extracellular space] → H+ [cytosol] + Thiamin [cytosol]. Thiamine transport in via proton symport, no gene assigned.
- H+ [extracellular space] + Uridine [extracellular space] → H+ [cytosol] + Uridine [cytosol]. Uridine transport in via proton symport, encoded by WP_076665721.1.
- Xanthine [extracellular space] ⇌ Xanthine [cytosol]. Xanthine reversible transport, no gene assigned.

Genes: WP_076666730.1, WP_076670238.1, WP_076666391.1, WP_076665721.1, WP_076671781.1, WP_076671129.1, WP_076666927.1, WP_076668744.1, WP_076668750.1, WP_076669384.1, WP_076670846.1, WP_076666281.1, WP_076666283.1, WP_076666284.1, WP_076666285.1, WP_076666286.1, WP_076666287.1, WP_076666288.1, WP_076666289.1, WP_076666491.1, WP_076670064.1, WP_076671017.1, WP_076668196.1, WP_076666278.1, WP_076666388.1, WP_076668432.1, WP_076671887.1, WP_076665919.1

Subsystem: Transport, extracellular